Organism: Rattus norvegicus (translated from human by orthology)
Evidence: text mining, prediction, high-throughput screens or automatic expansion of pathway diagrams; not curated as such by hand

Text-mined or predicted regulation:
Transcription factors without a cited paper, each regulates transcription of [this gene product]: A0A0G2JXN7, A6HB98, A6HC66, A6IXY6, A6JXS1, A6K7B1, Arid3a, Arnt, Batf, Bcl11a, Cdx2, Cux1, Ebf1, Esrra, Hnf4g, Kdm5b, Ncoa2, Ncoa3, Nr1h2, Nr2f2, Nr5a2, Pgr, Tfap2a, Znf143, Znf750 [ReMap, DoRothEA confidence D]; A0A8I5ZMQ8, Egr1, Mitf [PAZAR, DoRothEA confidence D]; A6HIJ2 [JASPAR, ReMap, DoRothEA confidence C]; Gata3, Hnf4a, Tfap2c [PAZAR, ReMap, DoRothEA confidence B]
Phosphorylation at Ser351 by Gsk3b [REACH, RLIMS-P, Sparser; PMID 18316598, 19276348, 22606260]

Target: Prlr
Identifier: P05710
Protein name: Prolactin receptor